Gemmobacter-aquarius (paromita98/RECONSTRUCTION-OF-GENOME-SCALE-METABOLIC-MODEL): cis-vaccenate biosynthesis
Organism: Paragemmobacter aquarius
52 reactions and 12 genes.

1. Dodecanoyl-[acyl-carrier protein]:malonyl-CoA C-acyltransferase(decarboxylating, oxoacyl- and enoyl-reducing), EC 1.3.1.9
   H+ + NADH + (2E)-Dodecenoyl-[acp] -> NAD + Dodecanoyl-ACP  (cytosol)
   Genes: NZ_CP028918_1_1545898_1545125 or NZ_CP028918_1_2648561_2649319 or NZ_CP028918_1_2679812_2681389 or NZ_CP028918_1_485631_487130

2. dodecanoyl-[acyl-carrier-protein]:malonyl-[acyl-carrier-protein] C-acyltransferase (decarboxylating), EC 2.3.1.179, 2.3.1.41
   H+ + Dodecanoyl-ACP + Malonyl-acyl-carrierprotein- -> CO2 + 3-oxotetradecanoyl-acp + ACP  (cytosol)
   Genes: NZ_CP028918_1_1658668_1657700 or NZ_CP028918_1_1807571_1806372 or NZ_CP028918_1_2268821_2267562 or NZ_CP028918_1_2647274_2648494 or NZ_CP028918_1_2679812_2681389 or NZ_CP028918_1_485631_487130

3. (3R)-3-Hydroxytetradecanoyl-[acyl-carrier-protein]:NADP+ oxidoreductase, EC 1.1.1.100
   NADP + HMA <-> H+ + NADPH + 3-oxotetradecanoyl-acp  (cytosol)
   Genes: NZ_CP028918_1_2271131_2270397 or NZ_CP028918_1_2679812_2681389 or NZ_CP028918_1_485631_487130

4. Dodecanoyl-[acyl-carrier-protein] hydrolase, EC 3.1.2.21
   H2O + Dodecanoyl-ACP -> H+ + ACP + ddca  (cytosol)
   Genes: NZ_CP028918_1_1860083_1857885 or NZ_CP028918_1_3041601_3039541

5. (3R)-3-Hydroxybutanoyl-[acyl-carrier-protein] hydro-lyase, EC 4.2.1.59, 4.2.1.58, 4.2.1.60, 4.2.1.61
   (R)-3-Hydroxybutanoyl-[acyl-carrier protein] -> H2O + But-2-enoyl-[acyl-carrier protein]  (cytosol)
   Genes: NZ_CP028918_1_2645518_2646021

6. Butyryl-[acyl-carrier protein]:malonyl-CoA C-acyltransferase(decarboxylating, oxoacyl- and enoyl-reducing), EC 1.3.1.9
   H+ + NADH + But-2-enoyl-[acyl-carrier protein] -> NAD + Butyryl-ACP  (cytosol)
   Genes: NZ_CP028918_1_1545898_1545125 or NZ_CP028918_1_2648561_2649319 or NZ_CP028918_1_2679812_2681389 or NZ_CP028918_1_485631_487130

7. butyryl-[acyl-carrier protein]:malonyl-[acyl-carrier-protein] C-acyltransferase (decarboxylating), EC 2.3.1.179, 2.3.1.41
   H+ + Butyryl-ACP + Malonyl-acyl-carrierprotein- -> CO2 + 3-Oxohexanoyl-[acp] + ACP  (cytosol)
   Genes: NZ_CP028918_1_1658668_1657700 or NZ_CP028918_1_1807571_1806372 or NZ_CP028918_1_2268821_2267562 or NZ_CP028918_1_2647274_2648494 or NZ_CP028918_1_2679812_2681389 or NZ_CP028918_1_485631_487130

8. (3R)-3-Hydroxyhexanoyl-[acyl-carrier-protein]:NADP+ oxidoreductase, EC 1.1.1.100
   NADP + D-3-Hydroxyhexanoyl-[acp] <-> H+ + NADPH + 3-Oxohexanoyl-[acp]  (cytosol)
   Genes: NZ_CP028918_1_2271131_2270397 or NZ_CP028918_1_2679812_2681389 or NZ_CP028918_1_485631_487130

9. 3-hydroxyacyl-[acyl-carrier-protein] dehydratase (n-C4:0), EC 4.2.1.59, 4.2.1.58, 4.2.1.60, 4.2.1.61
   (R)-3-Hydroxyacyl-[acyl-carrier protein] <-> H2O + But-2-enoyl-[acyl-carrier protein]  (cytosol)
   Genes: NZ_CP028918_1_2645518_2646021

10. (3R)-3-Hydroxybutanoyl-[acyl-carrier-protein] hydro-lyase, EC 4.2.1.59, 4.2.1.58, 4.2.1.60, 4.2.1.61
   D-3-Hydroxyhexanoyl-[acp] <-> H2O + (2E)-Hexenoyl-[acp]  (cytosol)
   Genes: NZ_CP028918_1_2645518_2646021 or NZ_CP028918_1_2679812_2681389 or NZ_CP028918_1_485631_487130

11. Hexanoyl-[acyl-carrier protein]:malonyl-CoA C-acyltransferase(decarboxylating, oxoacyl- and enoyl-reducing), EC 1.3.1.9
   H+ + NADH + (2E)-Hexenoyl-[acp] -> NAD + Hexanoyl-ACP  (cytosol)
   Genes: NZ_CP028918_1_1545898_1545125 or NZ_CP028918_1_2648561_2649319 or NZ_CP028918_1_2679812_2681389 or NZ_CP028918_1_485631_487130

12. hexanoyl-[acyl-carrier protein]:malonyl-[acyl-carrier-protein] C-acyltransferase (decarboxylating), EC 2.3.1.179, 2.3.1.41
   H+ + Hexanoyl-ACP + Malonyl-acyl-carrierprotein- -> CO2 + 3-oxooctanoyl-acp + ACP  (cytosol)
   Genes: NZ_CP028918_1_1658668_1657700 or NZ_CP028918_1_1807571_1806372 or NZ_CP028918_1_2268821_2267562 or NZ_CP028918_1_2647274_2648494 or NZ_CP028918_1_2679812_2681389 or NZ_CP028918_1_485631_487130

13. (3R)-3-Hydroxyoctanoyl-[acyl-carrier-protein]:NADP+ oxidoreductase, EC 1.1.1.100
   NADP + (R)-3-Hydroxyoctanoyl-[acyl-carrier protein] <-> H+ + NADPH + 3-oxooctanoyl-acp  (cytosol)
   Genes: NZ_CP028918_1_2271131_2270397 or NZ_CP028918_1_2679812_2681389 or NZ_CP028918_1_485631_487130

14. (3R)-3-Hydroxypalmitoyl-[acyl-carrier-protein] hydro-lyase, EC 4.2.1.59, 4.2.1.58, 4.2.1.60, 4.2.1.61
   R-3-hydroxypalmitoyl-acyl-carrierprotein- <-> H2O + (2E)-Hexadecenoyl-[acp]  (cytosol)
   Genes: NZ_CP028918_1_2645518_2646021 or NZ_CP028918_1_2679812_2681389 or NZ_CP028918_1_485631_487130

15. Hexadecanoyl-[acyl-carrier protein]:malonyl-CoA C-acyltransferase(decarboxylating, oxoacyl- and enoyl-reducing), EC 1.3.1.9
   H+ + NADH + (2E)-Hexadecenoyl-[acp] -> NAD + hexadecanoyl-acp  (cytosol)
   Genes: NZ_CP028918_1_1545898_1545125 or NZ_CP028918_1_2648561_2649319 or NZ_CP028918_1_2679812_2681389 or NZ_CP028918_1_485631_487130

16. trans hexadecenoyl-[acp] reductase, EC 1.3.1.9
   H+ + NADH + (2E)-Hexadecenoyl-[acp] -> NAD + Palmitoyl-ACP  (cytosol)
   Genes: NZ_CP028918_1_1545898_1545125 or NZ_CP028918_1_2648561_2649319

17. (3R)-3-Hydroxybutanoyl-[acyl-carrier-protein] hydro-lyase, EC 4.2.1.59, 4.2.1.58, 4.2.1.60, 4.2.1.61
   (R)-3-Hydroxyoctanoyl-[acyl-carrier protein] -> H2O + (2E)-Octenoyl-[acp]  (cytosol)
   Genes: NZ_CP028918_1_2645518_2646021 or NZ_CP028918_1_2679812_2681389 or NZ_CP028918_1_485631_487130

18. Octanoyl-[acyl-carrier protein]:malonyl-CoA C-acyltransferase(decarboxylating, oxoacyl- and enoyl-reducing), EC 1.3.1.9
   H+ + NADH + (2E)-Octenoyl-[acp] -> NAD + Octanoyl-ACP  (cytosol)
   Genes: NZ_CP028918_1_1545898_1545125 or NZ_CP028918_1_2648561_2649319 or NZ_CP028918_1_2679812_2681389 or NZ_CP028918_1_485631_487130

19. Octanoyl-[acyl-carrier protein]:malonyl-[acyl-carrier-protein] C-acyltransferase (decarboxylating), EC 2.3.1.179, 2.3.1.41
   H+ + Octanoyl-ACP + Malonyl-acyl-carrierprotein- -> CO2 + 3-oxodecanoyl-acp + ACP  (cytosol)
   Genes: NZ_CP028918_1_1658668_1657700 or NZ_CP028918_1_1807571_1806372 or NZ_CP028918_1_2268821_2267562 or NZ_CP028918_1_2647274_2648494 or NZ_CP028918_1_2679812_2681389 or NZ_CP028918_1_485631_487130

20. (3R)-3-Hydroxydecanoyl-[acyl-carrier-protein]:NADP+ oxidoreductase, EC 1.1.1.100
   H+ + NADPH + 3-oxodecanoyl-acp -> NADP + (R)-3-Hydroxydecanoyl-[acyl-carrier protein]  (cytosol)
   Genes: NZ_CP028918_1_2271131_2270397 or NZ_CP028918_1_2679812_2681389 or NZ_CP028918_1_485631_487130

21. (3R)-3-Hydroxybutanoyl-[acyl-carrier-protein] hydro-lyase, EC 4.2.1.59, 4.2.1.58, 4.2.1.60, 4.2.1.61
   (R)-3-Hydroxydecanoyl-[acyl-carrier protein] <-> H2O + (2E)-Decenoyl-[acp]  (cytosol)
   Genes: NZ_CP028918_1_2645518_2646021 or NZ_CP028918_1_2679812_2681389 or NZ_CP028918_1_485631_487130

22. Decanoyl-[acyl-carrier protein]:malonyl-CoA C-acyltransferase(decarboxylating, oxoacyl- and enoyl-reducing), EC 1.3.1.9
   H+ + NADH + (2E)-Decenoyl-[acp] -> NAD + Decanoyl-ACP  (cytosol)
   Genes: NZ_CP028918_1_1545898_1545125 or NZ_CP028918_1_2648561_2649319 or NZ_CP028918_1_2679812_2681389 or NZ_CP028918_1_485631_487130

23. Decanoyl-[acyl-carrier protein]:malonyl-[acyl-carrier-protein] C-acyltransferase (decarboxylating), EC 2.3.1.179, 2.3.1.41
   H+ + Decanoyl-ACP + Malonyl-acyl-carrierprotein- -> CO2 + 3-oxododecanoyl-acp + ACP  (cytosol)
   Genes: NZ_CP028918_1_1658668_1657700 or NZ_CP028918_1_1807571_1806372 or NZ_CP028918_1_2268821_2267562 or NZ_CP028918_1_2647274_2648494 or NZ_CP028918_1_2679812_2681389 or NZ_CP028918_1_485631_487130

24. (3R)-3-Hydroxydodecanoyl-[acyl-carrier-protein]:NADP+ oxidoreductase, EC 1.1.1.100
   NADP + D-3-Hydroxydodecanoyl-[acp] <-> H+ + NADPH + 3-oxododecanoyl-acp  (cytosol)
   Genes: NZ_CP028918_1_2271131_2270397 or NZ_CP028918_1_2679812_2681389 or NZ_CP028918_1_485631_487130

25. fatty-acyl-ACP hydrolase, EC 3.1.2.14
   H2O + Decanoyl-ACP -> H+ + ACP + Decanoate  (cytosol)

26. fatty-acyl-ACP hydrolase, EC 3.1.2.14
   H2O + Octanoyl-ACP -> H+ + ACP + octanoate  (cytosol)

27. (3R)-3-Hydroxypalmitoyl-[acyl-carrier-protein] hydro-lyase, EC 4.2.1.59, 4.2.1.58, 4.2.1.60, 4.2.1.61
   HMA <-> H2O + (2E)-Tetradecenoyl-[acp]  (cytosol)
   Genes: NZ_CP028918_1_2645518_2646021 or NZ_CP028918_1_2679812_2681389 or NZ_CP028918_1_485631_487130

28. Tetradecanoyl-[acyl-carrier protein]:malonyl-CoA C-acyltransferase(decarboxylating, oxoacyl- and enoyl-reducing), EC 1.3.1.9
   H+ + NADH + (2E)-Tetradecenoyl-[acp] -> NAD + Myristoyl-ACP  (cytosol)
   Genes: NZ_CP028918_1_1545898_1545125 or NZ_CP028918_1_2648561_2649319 or NZ_CP028918_1_2679812_2681389 or NZ_CP028918_1_485631_487130

29. Tetradecanoyl-[acyl-carrier protein]:malonyl-[acyl-carrier-protein] C-acyltransferase (decarboxylating), EC 2.3.1.179, 2.3.1.41
   H+ + Myristoyl-ACP + Malonyl-acyl-carrierprotein- -> CO2 + 3-oxohexadecanoyl-acp + ACP  (cytosol)
   Genes: NZ_CP028918_1_1658668_1657700 or NZ_CP028918_1_1807571_1806372 or NZ_CP028918_1_2268821_2267562 or NZ_CP028918_1_2647274_2648494 or NZ_CP028918_1_2679812_2681389 or NZ_CP028918_1_485631_487130

30. (3R)-3-Hydroxypalmitoyl-[acyl-carrier-protein]:NADP+ oxidoreductase, EC 1.1.1.100
   NADP + R-3-hydroxypalmitoyl-acyl-carrierprotein- <-> H+ + NADPH + 3-oxohexadecanoyl-acp  (cytosol)
   Genes: NZ_CP028918_1_2271131_2270397 or NZ_CP028918_1_2679812_2681389 or NZ_CP028918_1_485631_487130

31. fatty-acyl-ACP hydrolase, EC 3.1.2.14
   H2O + Myristoyl-ACP -> H+ + ACP + Myristic acid  (cytosol)

32. (3R)-3-Hydroxybutanoyl-[acyl-carrier protein]:NADP+ oxidoreductase, EC 1.1.1.100
   NADP + (R)-3-Hydroxybutanoyl-[acyl-carrier protein] <-> H+ + NADPH + Acetoacetyl-ACP  (cytosol)
   Genes: NZ_CP028918_1_2271131_2270397 or NZ_CP028918_1_2679812_2681389 or NZ_CP028918_1_485631_487130

33. Acyl-[acyl-carrier-protein]:malonyl-[acyl-carrier-protein] C-acyltransferase (decarboxylating), EC 2.3.1.179, 2.3.1.41
   H+ + Malonyl-acyl-carrierprotein- + Acetyl-ACP -> CO2 + Acetoacetyl-ACP + ACP  (cytosol)
   Genes: NZ_CP028918_1_1658668_1657700 or NZ_CP028918_1_1807571_1806372 or NZ_CP028918_1_2268821_2267562 or NZ_CP028918_1_2647274_2648494 or NZ_CP028918_1_2679812_2681389 or NZ_CP028918_1_485631_487130

34. acyl-[acyl-carrier-protein]:NAD+ oxidoreductase, EC 1.3.1.9
   H+ + NADH + trans-2,3-Dehydroacyl-[acyl-carrier protein] -> NAD + Acyl-[acyl-carrier protein]  (cytosol)
   Genes: NZ_CP028918_1_1545898_1545125 or NZ_CP028918_1_2648561_2649319

35. (3R)-3-Hydroxypalmitoyl-[acyl-carrier protein] hydro-lyase, EC 4.2.1.59, 4.2.1.58, 4.2.1.60, 4.2.1.61
   R-3-hydroxypalmitoyl-acyl-carrierprotein- <-> H2O + 2-Hexadecenoyl-[acyl-carrier protein]  (cytosol)
   Genes: NZ_CP028918_1_2645518_2646021

36. rxn07579, EC 1.3.1.9
   H+ + NADH + (2E)-Octadecenoyl-[acp] -> NAD + Stearoyl-[acyl-carrier protein]  (cytosol)
   Genes: NZ_CP028918_1_1545898_1545125 or NZ_CP028918_1_2648561_2649319

37. RXN-9548, EC 3.1.2.14
   H2O + Stearoyl-[acyl-carrier protein] -> H+ + ACP + ocdca  (cytosol)

38. 3-oxoacyl-[acyl-carrier-protein] reductase (n-C12:1), EC 1.1.1.100
   H+ + NADPH + 3-oxo-cis-dodec-5-enoyl-[acyl-carrier protein] <-> NADP + (R)-3-hydroxy-cis-dodec-5-enoyl-[acyl-carrier protein]  (cytosol)
   Genes: NZ_CP028918_1_2271131_2270397

39. 3-hydroxyacyl-[acyl-carrier-protein] dehydratase (n-C12:1), EC 4.2.1.59, 4.2.1.58, 4.2.1.60, 4.2.1.61
   (R)-3-hydroxy-cis-dodec-5-enoyl-[acyl-carrier protein] -> H2O + trans-3-cis-5-dodecenoyl-[acyl-carrier protein]  (cytosol)
   Genes: NZ_CP028918_1_2645518_2646021

40. enoyl-[acyl-carrier-protein] reductase (NADH) (n-C12:1), EC 1.3.1.9
   H+ + NADH + trans-3-cis-5-dodecenoyl-[acyl-carrier protein] <-> NAD + cis-dodec-5-enoyl-[acyl-carrier protein]  (cytosol)
   Genes: NZ_CP028918_1_1545898_1545125 or NZ_CP028918_1_2648561_2649319

41. 3-oxoacyl-[acyl-carrier-protein] reductase (n-C14:1), EC 1.1.1.100
   H+ + NADPH + 3-oxo-cis-myristol-7-eoyl-[acyl-carrier protein] <-> NADP + (R)-3-hydroxy-cis-myristol-7-eoyl-[acyl-carrier protein]  (cytosol)
   Genes: NZ_CP028918_1_2271131_2270397

42. 3-hydroxyacyl-[acyl-carrier-protein] dehydratase (n-C14:1), EC 4.2.1.59, 4.2.1.58, 4.2.1.60, 4.2.1.61
   (R)-3-hydroxy-cis-myristol-7-eoyl-[acyl-carrier protein] -> H2O + trans-3-cis-7-myristoleoyl-[acyl-carrier protein]  (cytosol)
   Genes: NZ_CP028918_1_2645518_2646021

43. enoyl-[acyl-carrier-protein] reductase (NADH) (n-C14:1), EC 1.3.1.9
   H+ + NADH + trans-3-cis-7-myristoleoyl-[acyl-carrier protein] <-> NAD + Tetradecenoyl-ACP  (cytosol)
   Genes: NZ_CP028918_1_1545898_1545125 or NZ_CP028918_1_2648561_2649319

44. 3-oxoacyl-[acyl-carrier-protein] reductase (n-C16:1), EC 1.1.1.100
   H+ + NADPH + 3-oxo-cis-palm-9-eoyl-[acyl-carrier protein] <-> NADP + (R)-3-hydroxy-cis-palm-9-eoyl-[acyl-carrier protein]  (cytosol)
   Genes: NZ_CP028918_1_2271131_2270397

45. 3-hydroxyacyl-[acyl-carrier-protein] dehydratase (n-C16:1), EC 4.2.1.59, 4.2.1.58, 4.2.1.60, 4.2.1.61
   (R)-3-hydroxy-cis-palm-9-eoyl-[acyl-carrier protein] -> H2O + trans-3-cis-9-palmitoleoyl-[acyl-carrier protein]  (cytosol)
   Genes: NZ_CP028918_1_2645518_2646021

46. enoyl-[acyl-carrier-protein] reductase (NADH) (n-C16:1), EC 1.3.1.9
   H+ + NADH + trans-3-cis-9-palmitoleoyl-[acyl-carrier protein] <-> NAD + Hexadecenoyl-ACP  (cytosol)
   Genes: NZ_CP028918_1_1545898_1545125 or NZ_CP028918_1_2648561_2649319

47. 3-oxoacyl-[acyl-carrier-protein] reductase (n-C18:0), EC 1.1.1.100
   H+ + NADPH + 3-Oxooctadecanoyl-[acyl-carrier protein] <-> NADP + R-3-Hydroxyoctadecanoyl-acyl-carrierprotein-  (cytosol)
   Genes: NZ_CP028918_1_2271131_2270397

48. 3-hydroxyacyl-[acyl-carrier-protein] dehydratase (n-C18:0), EC 4.2.1.59, 4.2.1.58, 4.2.1.60, 4.2.1.61
   R-3-Hydroxyoctadecanoyl-acyl-carrierprotein- -> H2O + trans-octadec-2-enoyl-[acyl-carrier protein]  (cytosol)
   Genes: NZ_CP028918_1_2645518_2646021

49. 3-oxoacyl-[acyl-carrier-protein] reductase (n-C18:1), EC 1.1.1.100
   H+ + NADPH + 3-oxo-cis-vacc-11-enoyl-[acyl-carrier protein] <-> NADP + (R)-3-hydroxy-cis-vacc-11-enoyl-[acyl-carrier protein]  (cytosol)
   Genes: NZ_CP028918_1_2271131_2270397

50. 3-hydroxyacyl-[acyl-carrier-protein] dehydratase (n-C18:1), EC 4.2.1.59, 4.2.1.58, 4.2.1.60, 4.2.1.61
   (R)-3-hydroxy-cis-vacc-11-enoyl-[acyl-carrier protein] -> H2O + trans-3-cis-11-vacceoyl-[acyl-carrier protein]  (cytosol)
   Genes: NZ_CP028918_1_2645518_2646021

51. enoyl-[acyl-carrier-protein] reductase (NADH) (n-C18:1), EC 1.3.1.9
   H+ + NADH + trans-3-cis-11-vacceoyl-[acyl-carrier protein] <-> NAD + Octadecenoyl-ACP  (cytosol)
   Genes: NZ_CP028918_1_1545898_1545125 or NZ_CP028918_1_2648561_2649319

52. fatty-acyl-ACP hydrolase, EC 3.1.2.14
   H2O + Octadecanoyl-ACP -> H+ + ACP + ocdca  (cytosol)

Genes: NZ_CP028918_1_1545898_1545125, NZ_CP028918_1_2648561_2649319, NZ_CP028918_1_2679812_2681389, NZ_CP028918_1_485631_487130, NZ_CP028918_1_2645518_2646021, NZ_CP028918_1_2271131_2270397, NZ_CP028918_1_1658668_1657700, NZ_CP028918_1_1807571_1806372, NZ_CP028918_1_2268821_2267562, NZ_CP028918_1_2647274_2648494, NZ_CP028918_1_1860083_1857885, NZ_CP028918_1_3041601_3039541